Biotin biosynthesis in Rhizopus delemar RA 99-880

Class: Cofactor biosynthesis. Proteins placed by automatic annotation (unreviewed entries).

Other members. Genes: RO3G_03943 (I1BSQ8)
